A KEGG organism pathway
Organism: Rahnella aquatilis CIP 78.65 = ATCC 33071 (Prokaryotes > Bacteria > Enterobacteria > Rahnella)
Derived from the reference map by orthology, which does not show that the pathway is active here.

## Genes
  Rahaq2_0380: preprotein translocase, SecY subunit [K03076]
  Rahaq2_4249: preprotein translocase, SecE subunit [K03073]
  Rahaq2_0509: protein translocase, SecG subunit [K03075]
  Rahaq2_3460: protein-export membrane protein, SecD/SecF family [K03072]
  Rahaq2_3459: protein-export membrane protein, SecD/SecF family [K03074]
  Rahaq2_3461: preprotein translocase, YajC subunit [K03210]
  Rahaq2_4562: membrane protein insertase, YidC/Oxa1 family, N-terminal domain protein [K03217]
  Rahaq2_3817: preprotein translocase, SecA subunit [K03070; EC 7.4.2.8]
  Rahaq2_4451: protein-export chaperone SecB [K03071]
  Rahaq2_3818: Secretion monitor precursor protein (SecM) [K13301]
  Rahaq2_0733: signal recognition particle protein [K03106; EC 3.6.5.4]
  Rahaq2_3411: Bacterial signal recognition particle RNA [K01983]
  Rahaq2_4311: signal recognition particle-docking protein FtsY [K03110]
  Rahaq2_4276: twin arginine-targeting protein translocase, TatA/E family [K03116]
  Rahaq2_4275: twin arginine-targeting protein translocase TatB [K03117]
  Rahaq2_4274: twin arginine targeting protein translocase subunit TatC [K03118]
  Rahaq2_3251: twin arginine-targeting protein translocase, TatA/E family [K03425]
  Rahaq2_3513: signal peptidase I [K03100; EC 3.4.21.89]
  Rahaq2_3879: lipoprotein signal peptidase [K03101; EC 3.4.23.36]

The pathway described above: Protein export - Rahnella aquatilis CIP 78.65 = ATCC 33071
KEGG pathway raq03060
Class: Genetic Information Processing > Folding, sorting and degradation
